Fatty Acid Metabolism in Ehrlichia minasensis UFMG EV
Subsystem of EMBL GEMs Ehrlichia minasensis UFMG EV, a genome-scale metabolic model of Ehrlichia minasensis UFMG EV. It holds 3 reactions.
The model file names no subsystems; reactions are grouped by the subsystem or pathway that their identifiers have in BiGG, VMH, KEGG or MetaCyc, so a group may be only a fragment of its pathway.

reaction | equation | compartment | EC | gene rule | PMID
FAO10 | ATP + 9 Coenzyme A + 7 Flavin adenine dinucleotide oxidized + 8 H2O + 8 Nicotinamide adenine dinucleotide + Octadecenoate (n-C18:1) -> 9 Acetyl-CoA + AMP + 7 Flavin adenine dinucleotide reduced + 8 H+ + 8 Nicotinamide adenine dinucleotide - reduced + Diphosphate | cytosol | - | - | -
FAO11 | ATP + 8 Coenzyme A + 6 Flavin adenine dinucleotide oxidized + 7 H2O + Hexadecenoate (n-C16:1) + 7 Nicotinamide adenine dinucleotide -> 8 Acetyl-CoA + AMP + 6 Flavin adenine dinucleotide reduced + 7 H+ + 7 Nicotinamide adenine dinucleotide - reduced + Diphosphate | cytosol | - | - | -
FAO3: Fatty acid oxidation (octadecanoate) | ATP + 9 Coenzyme A + 8 Flavin adenine dinucleotide oxidized + 8 H2O + 8 Nicotinamide adenine dinucleotide + Octadecanoate (n-C18:0) -> 9 Acetyl-CoA + AMP + 8 Flavin adenine dinucleotide reduced + 8 H+ + 8 Nicotinamide adenine dinucleotide - reduced + Diphosphate | cytosol | - | - | -